Organism: Afipia carboxidovorans OM5, genome GCF_000218565.1 (Alphaproteobacteria); 7 of 8 orthologous groups of one pathway present.

- CysN, Sulfate adenylyltransferase large subunit (COG2895; EC 2.7.7.4): OCA5_RS03680 (WP_012564520.1, 640 aa)
- CysC, Adenylylsulfate kinase (COG0529; EC 2.7.1.25): OCA5_RS03680 (WP_012564520.1, 640 aa)
- CysH, Phosphoadenylyl sulfate (PAPS) reductase (COG0175; EC 1.8.4.8): OCA5_RS03685 (WP_012564519.1, 264 aa), OCA5_RS03700 (WP_012564516.1, 249 aa)
- CysJ, Sulfite reductase alpha subunit (flavoprotein) (COG0369; EC 1.8.1.2): OCA5_RS15430 (WP_012562046.1, 736 aa), OCA5_RS17030 (WP_012561723.1, 611 aa)
- CysI, Sulfite reductase beta subunit (hemoprotein) (COG0155; EC 1.8.1.2): OCA5_RS17025 (WP_012561724.1, 582 aa)
- CysE, Serine acetyltransferase (COG1045; EC 2.3.1.30): OCA5_RS12460 (WP_012562678.1, 274 aa)
- CysK, Cysteine synthase (COG0031; EC 2.5.1.47): OCA5_RS09110 (WP_012563364.1, 326 aa), OCA5_RS09895 (WP_012563205.1, 345 aa)
Not found in this genome: MET3 (COG2046)

Pathway or system: Cysteine biosynthesis.
